# Protein modification > phosphorylation > protein serine/threonine phosphatase superfamily > PPP Fe-Zn-dependent phosphatase families > PP4-class phosphatase complex > regulatory component PP4R3

Organism: Solanum lycopersicum
Source: MapMan bin assignment (MapMan store resource 539)

Genes assigned to this bin (3):
- Solyc01g060080
- Solyc01g060090
- Solyc12g099320

Identifier: 18.4.25.1.3.3
Parent bin: Protein modification > phosphorylation > protein serine/threonine phosphatase superfamily > PPP Fe-Zn-dependent phosphatase families > PP4-class phosphatase complex
